S-adenosylmethioninamine biosynthesis in Aspergillus nomiae NRRL 13137

Class: Amine and polyamine biosynthesis. Proteins placed by automatic annotation (unreviewed entries).

Other members. Genes: ANOM_002762 (A0A0L1JA94)
